diacylglycerol biosynthesis (PUFA enrichment in oilseed)

Organism: Zea mays NC350
Source: MaizeGDB_E2P2_NC350 E2P2 pathway table (computationally predicted pathway/genome database)

Identifier: PWY-6804
Pathway class: Fatty Acid and Lipid Biosynthesis
Linked pathways: a phosphatidylcholine -> phospholipid desaturation; a 1,2-diacyl-sn-glycerol -> diacylglycerol and triacylglycerol biosynthesis
Evidence in the reference record: experimental
References: PMID 19833868

Summary (from the reference record of this pathway):
Triacyglycerols (TAG) from vegetable oils are a major source of essential fatty acids in human diet, namely polyunsaturated fatty acids (PUFA) linoleate (18:2) and linolenate (18:3). In oilseeds, TAG is synthesized via the Kennedy pathway, where the precursor diacylglycerol (DAG) is de novo synthesized from glycerol-3-phosphate. In addition to the Kennedy pathway, there are several other paths supplying DAG for TAG biosynthesis during seed development in plants [PMID 19329563]. Since further desaturation of 18:1 to form 18:2 and 18:3 occurs mainly in phosphatidylcholine (PC, see phospholipid desaturation), together, these alternative paths in converting PC to DAG can provide enrichment of the PUFA content in TAG. 1) reverse reaction of CDP-choline:1,2-diacylglycerol cholinephosphotransferase (CPT, 2.7.8.2) Radio tracer studies using microsomes isolated from developing safflower cotyledons indicated that CPT catalyzes a reversible exchange of diacylglycerol moieties between pools of PC and DAG. The maximum activity of CPT coincides with the maximum rate of accumulation of PC and TAG. It is very plausible that the releasing of PUFA-contained DAG from PC, catalyzed by the reverse activity of CPT, may contribute to the enrichment of PUFA in TAG. 2) phosphatidylcholine:diacylglycerol cholinephosphotransferase A novel enzyme was recently isolated from Arabidopsis [PMID 19833868]. The Arabidopsis phosphatidylcholine:diacylglycerol cholinephosphotransferase, encoded by ROD1, catalyzes the transfer of phosphocholine head group from PC to DAG. The interconversion of PC and DAG catalyzed by ROD1 provides a major route through which 18:1 (in DAG) enters PC for further desaturation, and in turn the PUFAs 18:2 and 18:3 (in PC) re-enter to the DAG pool for TAG biosynthesis. Arabidopsis ROD1 mutants had a 40% reduction of 18:2 and 18:3 in the seed TAG. It was postulated that a phospholipase C (3.1.4.3) activity may also generate DAG for TAG synthesis. However no such activity has been reported in developing seeds [PMID 19329563]. Besides the paths depicted here, an acyl editing mechanism also exists that can further enrich PUFA in oilseed TAG [PMID 19329563].

Steps:
1. a phosphatidylcholine + a 1,2-diacyl-sn-glycerol => a 1,2-diacyl-sn-glycerol + a phosphatidylcholine (EC 2.7.8; RXN-12386)
   no enzyme is linked to this step in the database
2. a phosphatidylcholine + CMP + H+ => a 1,2-diacyl-sn-glycerol + CDP-choline (EC 2.7.8.2; RXN-5781)
   enzyme: diacylglycerol cholinephosphotransferase, encoded by Zm00036ab236010, Zm00036ab285290, Zm00036ab287590, Zm00036ab397150

Genes (4): Zm00036ab236010, Zm00036ab285290, Zm00036ab287590, Zm00036ab397150
